Organism: Trochodendron aralioides
Source: MapMan bin assignment (PLAZA 5.0)

Genes assigned to this bin (2):
- TAR623G0914
- TAR374G1650

MapMan bin: Lipid metabolism > phytosterol biosynthesis > plant sterol pathway > sterol delta8-delta7 isomerase
Identifier: 5.5.1.4
Parent bin: Lipid metabolism > phytosterol biosynthesis > plant sterol pathway
